Organism: Alkalimarinus coralli SCSIO 12638, genome GCF_023650495.1 (Gammaproteobacteria); 5 of 5 orthologous groups of one pathway present.

- GcvP1, Glycine cleavage system protein P (pyridoxal-binding), N-terminal domain (COG0403; EC 1.4.4.2): MY524_RS14705 (WP_250656620.1, 459 aa)
  N(6)-[(R)-lipoyl]-L-lysyl-[glycine-cleavage complex H protein] + glycine + H(+) = N(6)-[(R)-S(8)-aminomethyldihydrolipoyl]-L-lysyl-[glycine-cleavage complex H protein] + CO2
- GcvP2, Glycine cleavage system protein P (pyridoxal-binding), C-terminal domain (COG1003; EC 1.4.4.2): MY524_RS14710 (WP_250656621.1, 486 aa)
  N(6)-[(R)-lipoyl]-L-lysyl-[glycine-cleavage complex H protein] + glycine + H(+) = N(6)-[(R)-S(8)-aminomethyldihydrolipoyl]-L-lysyl-[glycine-cleavage complex H protein] + CO2
- GcvT, Glycine cleavage system protein T (aminomethyltransferase) (COG0404; EC 2.1.2.10): MY524_RS14695 (WP_250656618.1, 361 aa)
  N(6)-[(R)-S(8)-aminomethyldihydrolipoyl]-L-lysyl-[protein] + (6S)-5,6,7,8-tetrahydrofolate = N(6)-[(R)-dihydrolipoyl]-L-lysyl-[protein] + (6R)-5,10-methylene-5,6,7,8-tetrahydrofolate + NH4(+)
- GcvH, Glycine cleavage system protein H (lipoate-binding) (COG0509): MY524_RS14700 (WP_250656619.1, 131 aa)
- Lpd, Dihydrolipoyl dehydrogenase (COG1249; EC 1.8.1.4): MY524_RS00990 (WP_250658118.1, 731 aa), MY524_RS01205 (WP_250658159.1, 450 aa), MY524_RS02920 (WP_250658474.1, 479 aa), MY524_RS07825 (WP_250655328.1, 506 aa), MY524_RS21615 (WP_250657916.1, 464 aa)
  N(6)-[(R)-dihydrolipoyl]-L-lysyl-[protein] + NAD(+) = N(6)-[(R)-lipoyl]-L-lysyl-[protein] + NADH + H(+)

Pathway or system: Glycine cleavage.
